Pathway: Novobiocin biosynthesis - Neisseria wadsworthii
KEGG pathway nwd00401
Organism: Neisseria wadsworthii (Prokaryotes > Bacteria > Betaproteobacteria > Neisseria)
Projected from a reference pathway through KEGG orthologs, so not all of it need apply to this organism.
Class: Metabolism > Biosynthesis of other secondary metabolites

## Reactions
  L-Tyrosine <=> 3-(4-Hydroxyphenyl)pyruvate. L-Tyrosine + 2-Oxoglutarate <=> 3-(4-Hydroxyphenyl)pyruvate + L-Glutamate (R00734, EC 2.6.1.1, 2.6.1.57, 2.6.1.9). Catalysed by aspartate aminotransferase: H3L96_10395; histidinol-phosphate aminotransferase: H3L96_06095; aromatic-amino-acid transaminase: H3L96_11350.
  Prephenate => 3-(4-Hydroxyphenyl)pyruvate. Prephenate + NAD+ <=> 3-(4-Hydroxyphenyl)pyruvate + CO2 + NADH + H+ (R01728, EC 1.3.1.12). Catalysed by prephenate dehydrogenase: H3L96_01570.
